Carbon fixation pathways in prokaryotes - Microbulbifer variabilis
KEGG pathway mvb00720
Organism: Microbulbifer variabilis (Prokaryotes > Bacteria > other Gammaproteobacteria > Microbulbifer)
The steps and any description are KEGG's general ones. This genome's genes are matched to them by orthology.
Only part of this genome's gene assignments is listed here.
Class: Metabolism > Energy metabolism

Carbon fixation is an important pathway for autotrophs living in various environments. Plants and cyanobacteria fix CO2 as organic compounds using solar energy mainly by the reductive pentose phosphate cycle (also called Calvin cycle, Calvin-Benson cycle, or Calvin-Benson-Bassham cycle). There are, at least, five additional carbon fixation pathways known to exist in autotrophic bacteria and archaea, which differ in reducing compounds, energy source, and oxygen sensitivity of enzymes. (i) The reductive citric acid cycle (Arnon-Buchanan cycle) is found in microaerophiles and anaerobes, such as green sulfur bacteria. In one complete turn of this cycle, four molecules of CO2 are fixed by the enzymes that are sensitive to oxygen, resulting in the production of one molecule of oxaloacetate, which is itself an intermediate of the cycle. (ii) The reductive acetyl-CoA pathway (Wood-Ljungdahl pathway) is found in strictly anaerobic bacteria and archaea (Proteobacteria, Planctomycetes, Spirochaetes, and Euryarchaeota), some of which are methane-forming. A bifunctional enzyme, carbon monoxide dehydrogenase/acetyl-CoA synthase, catalyzes the reactions from CO2 to CO and from CO2 to a methyl group, and then to generate acetyl-CoA. (iii) The 3-hydroxypropionate bicycle is found in some green non-sulphur bacteria of the family Chloroflexaceae. In one complete turn of this bicycle, three molecules of bicarbonate are converted into one molecule of pyruvate. In addition, this bicycle provides the secondary benefit of useful intermediates for biosynthesis: acetyl-CoA, glyoxylate, and succinyl-CoA. (iv) The hydroxypropionate-hydroxybutyrate cycle is found in aerobic Crenarchaeota, Acidianus, Metallosphaera, and Sulfolobales. Some of the intermediates and the carboxylation reactions are the same as in the 3-hydroxypropionate bicycle. One complete turn of this cycle generates two molecules of acetyl-CoA, one of which is reutilized in the the cycle and the other is removed for cell material biosynthesis. (v) The dicarboxylate-hydroxybutyrate cycle was named after its intermediates: succinate (a kind of dicarboxylate) and hydroxybutyrate. This cycle has been found only in Ignicoccus hospitals, a strictly anaerobic hyperthermophilic archaea. Recent genome study suggests that this cycle may exist in Desulfurococcales (to which Ignicoccus belongs) and Thermoproteales (a taxon close to the origin of archaea). The first half of the cycle, from acetyl-CoA to succinate-CoA, corresponds to the reductive citric acid cycle and the latter half of the cycle, from succinate-CoA to two molecules of acetyl-CoA, corresponds to the hydroxypropionate-hydroxybutyrate cycle.

Phosphate acetyltransferase-acetate kinase pathway, acetyl-CoA => acetate (module M00579, complete in this genome)
(1) Acetyl-CoA <=> Acetyl phosphate. Acetyl-CoA + Orthophosphate <=> CoA + Acetyl phosphate (R00230, EC 2.3.1.8). Catalysed by phosphate acetyltransferase: pta (MJO52_11500).
(2) Acetyl phosphate <=> Acetate. ATP + Acetate <=> ADP + Acetyl phosphate (R00315, EC 2.7.2.1). Catalysed by acetate kinase: MJO52_11495.

Reductive citrate cycle (Arnon-Buchanan cycle) (module M00173, partly present)
(1) Acetyl-CoA => Pyruvate. Reaction R01196 or R10866.
(2) Pyruvate => Phosphoenolpyruvate. ATP + Pyruvate + H2O <=> AMP + Phosphoenolpyruvate + Orthophosphate (R00199, EC 2.7.9.2). Catalysed by pyruvate, water dikinase: ppsA (MJO52_11530).
(3) Phosphoenolpyruvate => Oxaloacetate. Orthophosphate + Oxaloacetate <=> H2O + Phosphoenolpyruvate + CO2 (R00345, EC 4.1.1.31). Catalysed by phosphoenolpyruvate carboxylase: ppc (MJO52_01830).
(4) Oxaloacetate => (S)-Malate. (S)-Malate + NAD+ <=> Oxaloacetate + NADH + H+ (R00342, EC 1.1.1.37). Catalysed by malate dehydrogenase: MJO52_11620.
(5) (S)-Malate <=> Fumarate. (S)-Malate <=> Fumarate + H2O (R01082, EC 4.2.1.2). Catalysed by fumarate hydratase, class I: MJO52_05980; fumarate hydratase, class II: MJO52_07630.
(6) Fumarate <=> Succinate. Quinone + Succinate <=> Hydroquinone + Fumarate (R02164, EC 1.3.5.1). Catalysed by succinate dehydrogenase flavoprotein subunit: sdhA (MJO52_15765); succinate dehydrogenase iron-sulfur subunit: MJO52_15760; succinate dehydrogenase cytochrome b subunit: sdhC (MJO52_15775); succinate dehydrogenase membrane anchor subunit: sdhD (MJO52_15770).
(7) Succinate => Succinyl-CoA. ATP + Succinate + CoA <=> ADP + Orthophosphate + Succinyl-CoA (R00405, EC 6.2.1.5). Catalysed by succinyl-CoA synthetase alpha subunit: sucD (MJO52_15735); succinyl-CoA synthetase beta subunit: sucC (MJO52_15740).
(8) Succinyl-CoA => 2-Oxoglutarate. Reaction R01197.
(9) 2-Oxoglutarate => Isocitrate. Isocitrate + NADP+ <=> 2-Oxoglutarate + CO2 + NADPH + H+ (R00267, EC 1.1.1.42). Catalysed by isocitrate dehydrogenase: icd (MJO52_11415).
(10) Isocitrate => cis-Aconitate. Isocitrate <=> cis-Aconitate + H2O (R01900, EC 4.2.1.3). Catalysed by aconitate hydratase 2 / 2-methylisocitrate dehydratase: acnB (MJO52_13200); aconitate hydratase A / 2-methylisocitrate dehydratase: MJO52_05295.
(11) cis-Aconitate => Citrate. Citrate <=> cis-Aconitate + H2O (R01325, EC 4.2.1.3). Catalysed by aconitate hydratase 2 / 2-methylisocitrate dehydratase: acnB; aconitate hydratase A / 2-methylisocitrate dehydratase: MJO52_05295.
(12) Citrate => (3S)-Citryl-CoA. Reaction R01322.
(13) (3S)-Citryl-CoA => Oxaloacetate + Acetyl-CoA. Reaction R00354.

Further reactions
  Acetyl-CoA => Malonyl-CoA. ATP + Acetyl-CoA + HCO3- <=> ADP + Orthophosphate + Malonyl-CoA (R00742, EC 6.4.1.2). Catalysed by acetyl-CoA carboxylase, biotin carboxylase subunit: accC (MJO52_02260); acetyl-CoA carboxylase carboxyl transferase subunit alpha: MJO52_06195; acetyl-CoA carboxylase carboxyl transferase subunit beta: accD (MJO52_06660); acetyl-CoA carboxylase biotin carboxyl carrier protein: accB (MJO52_02265).
  Acetoacetyl-CoA => Acetyl-CoA. 2 Acetyl-CoA <=> CoA + Acetoacetyl-CoA (R00238, EC 2.3.1.9). Catalysed by acetyl-CoA C-acetyltransferase: MJO52_11135, MJO52_15995, MJO52_19405.
  10-Formyltetrahydrofolate => 5,10-Methenyltetrahydrofolate. 5,10-Methenyltetrahydrofolate + H2O <=> 10-Formyltetrahydrofolate + H+ (R01655, EC 3.5.4.9). Catalysed by methylenetetrahydrofolate dehydrogenase (NADP+) / methenyltetrahydrofolate cyclohydrolase: folD (MJO52_13015).
  5,10-Methenyltetrahydrofolate => 5,10-Methylenetetrahydrofolate. 5,10-Methylenetetrahydrofolate + NADP+ <=> 5,10-Methenyltetrahydrofolate + NADPH (R01220, EC 1.5.1.5). Catalysed by methylenetetrahydrofolate dehydrogenase (NADP+) / methenyltetrahydrofolate cyclohydrolase: folD.
  5,10-Methylenetetrahydrofolate => 5-Methyltetrahydrofolate. 5-Methyltetrahydrofolate + NAD+ <=> 5,10-Methylenetetrahydrofolate + NADH + H+ (R07168, EC 1.5.1.54). Catalysed by methylenetetrahydrofolate reductase (NADH): metF (MJO52_20520).
  Acetate => Acetyl-CoA. ATP + Acetate + CoA <=> AMP + Diphosphate + Acetyl-CoA (R00235, EC 6.2.1.1). Catalysed by acetyl-CoA synthetase: acs (MJO52_01635).

Modules complete in this genome
  Phosphate acetyltransferase-acetate kinase pathway, acetyl-CoA => acetate (M00579)
